Organism: Rhodosalinus halophilus. Proteins placed by automatic annotation (unreviewed entries).

Sub-pathway: CDP-diacylglycerol from sn-glycerol 3-phosphate
Step 1 of 3: glycerol-3-phosphate 1-O-acyltransferase (EC 2.3.1.15). Genes: DRV85_13830 (A0A365U8L7)
  sn-glycerol 3-phosphate + an acyl-CoA = a 1-acyl-sn-glycero-3-phosphate + CoA [RHEA:15325]
Step 3 of 3: phosphatidate cytidylyltransferase (EC 2.7.7.41). Genes: DRV85_10610 (A0A365U8E1)
  a 1,2-diacyl-sn-glycero-3-phosphate + CTP + H(+) = a CDP-1,2-diacyl-sn-glycerol + diphosphate [RHEA:16229]

Pathway: CDP-diacylglycerol biosynthesis (phospholipid metabolism) in Rhodosalinus halophilus.
